Pathway: Valine, leucine and isoleucine degradation - Limnobacter profundi
KEGG pathway limn00280
Organism: Limnobacter profundi (Prokaryotes > Bacteria > Betaproteobacteria > Limnobacter)
The steps and any description are KEGG's general ones. This genome's genes are matched to them by orthology.
Class: Metabolism > Amino acid metabolism

## Leucine degradation, leucine => acetoacetate + acetyl-CoA (module M00036, partly present)
Step 1: L-Leucine <=> 4-Methyl-2-oxopentanoate. L-Leucine + 2-Oxoglutarate <=> 4-Methyl-2-oxopentanoate + L-Glutamate (R01090, EC 2.6.1.42). Catalysed by branched-chain amino acid aminotransferase: HKT17_02420.
Step 2: 4-Methyl-2-oxopentanoate + Enzyme N6-(lipoyl)lysine => [Dihydrolipoyllysine-residue (2-methylpropanoyl)transferase] S-(3-methylbutanoyl)dihydrolipoyllysine. Reaction R07601 then R07602. No gene is listed for this step.
Step 3: [Dihydrolipoyllysine-residue (2-methylpropanoyl)transferase] S-(3-methylbutanoyl)dihydrolipoyllysine => 3-Methylbutanoyl-CoA + Enzyme N6-(dihydrolipoyl)lysine. Reaction R04097. No gene is listed for this step.
Step 4: Enzyme N6-(dihydrolipoyl)lysine => Enzyme N6-(lipoyl)lysine. Enzyme N6-(dihydrolipoyl)lysine + NAD+ <=> Enzyme N6-(lipoyl)lysine + NADH + H+ (R07618, EC 1.8.1.4). Catalysed by dihydrolipoyl dehydrogenase: lpdA (HKT17_06380), lpdA (HKT17_09110).
Step 5: From the product of step 3: 3-Methylbutanoyl-CoA => 3-Methylcrotonyl-CoA. 3-Methylbutanoyl-CoA + FAD <=> 3-Methylcrotonyl-CoA + FADH2 (R04095, EC 1.3.8.4, 1.3.8.7). Catalysed by acyl-CoA dehydrogenase: HKT17_00905, HKT17_01010, HKT17_03940, HKT17_08360, HKT17_10200; isovaleryl-CoA dehydrogenase: HKT17_14625.
Step 6: 3-Methylcrotonyl-CoA => 3-Methylglutaconyl-CoA. ATP + 3-Methylcrotonyl-CoA + HCO3- <=> ADP + Orthophosphate + 3-Methylglutaconyl-CoA (R04138, EC 6.4.1.4). Catalysed by 3-methylcrotonyl-CoA carboxylase alpha subunit: HKT17_14575; 3-methylcrotonyl-CoA carboxylase beta subunit: HKT17_14585.
Step 7: 3-Methylglutaconyl-CoA <=> (S)-3-Hydroxy-3-methylglutaryl-CoA. (S)-3-Hydroxy-3-methylglutaryl-CoA <=> 3-Methylglutaconyl-CoA + H2O (R02085, EC 4.2.1.18). Catalysed by methylglutaconyl-CoA hydratase: HKT17_14580.
Step 8: (S)-3-Hydroxy-3-methylglutaryl-CoA => Acetoacetate. (S)-3-Hydroxy-3-methylglutaryl-CoA <=> Acetyl-CoA + Acetoacetate (R01360, EC 4.1.3.4). Catalysed by hydroxymethylglutaryl-CoA lyase: HKT17_14570.

## Further reactions
- (S)-2-Methylbutanoyl-CoA => 2-Methylbut-2-enoyl-CoA. (S)-2-Methylbutanoyl-CoA + Acceptor <=> 2-Methylbut-2-enoyl-CoA + Reduced acceptor (R03172, EC 1.3.8.7). Catalysed by acyl-CoA dehydrogenase: HKT17_00905, HKT17_01010, HKT17_03940, HKT17_08360, HKT17_10200.
- 2-Methylbut-2-enoyl-CoA => (2S,3S)-3-Hydroxy-2-methylbutanoyl-CoA. (2S,3S)-3-Hydroxy-2-methylbutanoyl-CoA <=> 2-Methylbut-2-enoyl-CoA + H2O (R04204, EC 4.2.1.17). Catalysed by enoyl-CoA hydratase: HKT17_13065; 3-hydroxyacyl-CoA dehydrogenase / enoyl-CoA hydratase / 3-hydroxybutyryl-CoA epimerase: HKT17_13345.
- (2S,3S)-3-Hydroxy-2-methylbutanoyl-CoA <=> 2-Methylacetoacetyl-CoA. (2S,3S)-3-Hydroxy-2-methylbutanoyl-CoA + NAD+ <=> 2-Methylacetoacetyl-CoA + NADH + H+ (R04203, EC 1.1.1.35). Catalysed by 3-hydroxyacyl-CoA dehydrogenase / enoyl-CoA hydratase / 3-hydroxybutyryl-CoA epimerase: HKT17_13345.
- 2-Methylacetoacetyl-CoA => Propanoyl-CoA + Acetyl-CoA. Propanoyl-CoA + Acetyl-CoA <=> CoA + 2-Methylacetoacetyl-CoA (R00927, EC 2.3.1.16). Catalysed by acetyl-CoA acyltransferase: HKT17_02280; acetyl-CoA acyltransferase: HKT17_10190.
- Acetyl-CoA <=> Acetoacetyl-CoA. 2 Acetyl-CoA <=> CoA + Acetoacetyl-CoA (R00238, EC 2.3.1.16, 2.3.1.9). Catalysed by acetyl-CoA C-acetyltransferase: HKT17_08395, HKT17_09040, HKT17_09060, HKT17_13350; acetyl-CoA acyltransferase: HKT17_02280; acetyl-CoA acyltransferase: HKT17_10190.
- 2-Methylpropanoyl-CoA => 2-Methylprop-2-enoyl-CoA. 2-Methylpropanoyl-CoA + Acceptor <=> 2-Methylprop-2-enoyl-CoA + Reduced acceptor (R02661, EC 1.3.8.7). Catalysed by acyl-CoA dehydrogenase: HKT17_00905, HKT17_01010, HKT17_03940, HKT17_08360, HKT17_10200.
- 2-Methylprop-2-enoyl-CoA => (S)-3-Hydroxyisobutyryl-CoA. 2-Methylprop-2-enoyl-CoA + H2O <=> (S)-3-Hydroxyisobutyryl-CoA (R04224, EC 4.2.1.17). Catalysed by enoyl-CoA hydratase: HKT17_13065; 3-hydroxyacyl-CoA dehydrogenase / enoyl-CoA hydratase / 3-hydroxybutyryl-CoA epimerase: HKT17_13345.
- 3-Methylcrotonyl-CoA <=> 3-Hydroxyisovaleryl-CoA. 3-Hydroxyisovaleryl-CoA <=> 3-Methylcrotonyl-CoA + H2O (R04137, EC 4.2.1.17). Catalysed by enoyl-CoA hydratase: HKT17_13065; 3-hydroxyacyl-CoA dehydrogenase / enoyl-CoA hydratase / 3-hydroxybutyryl-CoA epimerase: HKT17_13345.
- Acetoacetate <=> Acetoacetyl-CoA. Succinyl-CoA + Acetoacetate <=> Succinate + Acetoacetyl-CoA (R00410, EC 2.8.3.5). Catalysed by 3-oxoacid CoA-transferase subunit A: HKT17_05935; 3-oxoacid CoA-transferase subunit B: HKT17_05940.
- L-Valine <=> 3-Methyl-2-oxobutanoic acid. L-Valine + 2-Oxoglutarate <=> 3-Methyl-2-oxobutanoic acid + L-Glutamate (R01214, EC 2.6.1.42). Catalysed by branched-chain amino acid aminotransferase: HKT17_02420.
- 2-Methyl-3-oxopropanoate => Propanoyl-CoA. 2-Methyl-3-oxopropanoate + CoA + NAD+ <=> Propanoyl-CoA + CO2 + NADH + H+ (R00922, EC 1.2.1.27). Catalysed by malonate-semialdehyde dehydrogenase (acetylating) / methylmalonate-semialdehyde dehydrogenase: HKT17_15225.
- L-Isoleucine <=> (S)-3-Methyl-2-oxopentanoic acid. L-Isoleucine + 2-Oxoglutarate <=> (S)-3-Methyl-2-oxopentanoic acid + L-Glutamate (R02199, EC 2.6.1.42). Catalysed by branched-chain amino acid aminotransferase: HKT17_02420.
